RNA processing > RNA modification > tRNA maturation > tRNA methylation > tRNA cytidine-methyltransferase (TRM4)
Zea mays, MapMan bin assignment (MapMan store resource 537)

Identifier: 16.2.4.12.9
Parent bin: RNA processing > RNA modification > tRNA maturation > tRNA methylation

Genes assigned to this bin (2):
- LOC100272508 (uncharacterized LOC100272508)
- LOC103641349 (RNA cytosine-C(5)-methyltransferase NSUN2)
